A KEGG organism pathway
Organism: Streptomyces dengpaensis (Prokaryotes > Bacteria > Actinomycetota > Streptomyces)
The steps and any description are KEGG's general ones. This genome's genes are matched to them by orthology.

Genes:
- C4B68_11600: glucosylceramidase [K01201; EC 3.2.1.45]
- C4B68_15245: beta-N-acetylglucosaminidase [K12373; EC 3.2.1.52]
- C4B68_24915: beta-N-acetylhexosaminidase [K12373; EC 3.2.1.52]
- C4B68_25715: beta-N-acetylhexosaminidase [K12373; EC 3.2.1.52]
- C4B68_06220: laminin G [K01186; EC 3.2.1.18]
- C4B68_27200: exo-alpha-sialidase [K01186; EC 3.2.1.18]
- C4B68_28920: exo-alpha-sialidase [K01186; EC 3.2.1.18]
- C4B68_26435: hyaluronidase [K01197; EC 3.2.1.35]

The pathway described above: Lysosome - Streptomyces dengpaensis
KEGG pathway sdx04142
Class: Cellular Processes > Transport and catabolism

Lysosomes are membrane-delimited organelles in animal cells serving as the cell's main digestive compartment to which all sorts of macromolecules are delivered for degradation. They contain more than 40 hydrolases in an acidic environment (pH of about 5). After synthesis in the ER, lysosomal enzymes are decorated with mannose-6-phosphate residues, which are recognized by mannose-6-phosphate receptors in the trans-Golgi network. They are packaged into clathrin-coated vesicles and are transported to late endosomes. Substances for digestion are acquired by the lysosomes via a series of processes including endocytosis, phagocytosis, and autophagy.
